Photosystem I in Bathymodiolus thermophilus thioautotrophic gill symbiont EPR9N

Genome GCF_003711265.1 (Gammaproteobacteria); 1 of 17 orthologous groups present.

- Ycf3, Photosystem I assembly protein Ycf3, contains TPR repeats (COG5713): MS2017_RS08140 (WP_277424508.1, 745 aa)
Not found in this genome: PsaA (COG5701), PsaB (COG5702), PsaC (COG5703), PsaD (COG5704), PsaE (COG5705), PsaF (COG5706), PsaI (COG5707), PsaJ (COG5708), PsaK (COG5709), PsaL (COG5710), PsaM (COG5711), Ycf4 (COG5712), Ycf37 (COG5714), Ycf33 (COG5715), LHCA5 (COG5743), PsaX (COG5745)
